EMBL GEMs Clostridium tepidiprofundi DSM 19306: Cysteine Metabolism
Organism: Clostridium tepidiprofundi DSM 19306
11 reactions and 10 genes.
The model file names no subsystems; reactions are grouped by the subsystem or pathway that their identifiers have in BiGG, VMH, KEGG or MetaCyc, so a group may be only a fragment of its pathway.

- Cys-Gly + H2O -> L-Cysteine + Glycine in the cytosol. Alanyl aminopeptidase (cys-gly) (EC 3.4.13.18), encoded by WP_066821628.1 or WP_066824318.1.
- O-Acetyl-L-serine + Reduced thioredoxin + Thiosulfate <-> Acetate + L-Cysteine + H+ + Sulfite + Oxidized thioredoxin in the cytosol. Cysteine synthase  Thiosulfate (EC 2.5.1.47, 2.5.1.49, 4.2.99.8), no gene assigned.
- L-Cysteine -> L-Alanine + Sulfur in the cytosol. Cysteine desulfurase, encoded by WP_066821628.1.
- 5 H+ + 3 NADPH + Sulfite -> 3 H2O + Hydrogen sulfide + 3 NADP+ in the cytosol. Sulfite reductase  NADPH2 (EC 1.8.1.2), no gene assigned.
- O-Acetyl-L-serine + Hydrogen sulfide -> Acetate + L-Cysteine + H+ in the cytosol. Cysteine synthase (EC 2.5.1.65), encoded by WP_066821910.1 or WP_066827059.1.
- ATP + GTP + H2O + Sulfate -> Adenosine 5'-phosphosulfate + GDP + Phosphate + Diphosphate in the cytosol. Sulfate adenyltransferase (EC 2.7.7.4), encoded by WP_066822961.1.
- Adenosine 5'-phosphosulfate + ATP -> ADP + H+ + 3'-Phosphoadenylyl sulfate in the cytosol. Adenylyl-sulfate kinase (EC 2.7.1.25), encoded by WP_066825553.1.
- 3'-Phosphoadenylyl sulfate + Reduced thioredoxin -> 2 H+ + Adenosine 3',5'-bisphosphate + Sulfite + Oxidized thioredoxin in the cytosol. Phosphoadenylyl-sulfate reductase (thioredoxin) (EC 1.8.4.8), encoded by WP_066823089.1.
- H2O + Adenosine 3',5'-bisphosphate -> AMP + Phosphate in the cytosol. 3',5'-bisphosphate nucleotidase (EC 3.1.3.7), encoded by WP_066824075.1.
- Acetyl-CoA + L-Serine <-> O-Acetyl-L-serine + CoA in the cytosol. Serine O-acetyltransferase (EC 2.3.1.30), encoded by WP_084364934.1.
- O-Acetyl-L-serine + Thiosulfate -> Acetate + S-Sulfo-L-cysteine in the cytosol. O-acetyl-L-serine sulfhydrylase (EC 2.5.1.47), encoded by WP_066823165.1.

Genes: WP_066825553.1, WP_066821628.1, WP_066824318.1, WP_066824075.1, WP_066821910.1, WP_066827059.1, WP_066823089.1, WP_066822961.1, WP_084364934.1, WP_066823165.1